L-tryptophan biosynthesis in Candidatus Enterococcus testudinis

Class: Amino-acid biosynthesis. Proteins placed by automatic annotation (unreviewed entries).

Sub-pathway: L-tryptophan from chorismate
Step 1 of 5: anthranilate synthase (EC 4.1.3.27). Genes: trpE (A5886_001492, A0A242A5V3)
  chorismate + L-glutamine = anthranilate + pyruvate + L-glutamate + H(+) [RHEA:21732]
Step 2 of 5: anthranilate phosphoribosyltransferase (EC 2.4.2.18). Genes: trpD (A5886_001494, A0A242A5V2)
  N-(5-phospho-beta-D-ribosyl)anthranilate + diphosphate = 5-phospho-alpha-D-ribose 1-diphosphate + anthranilate [RHEA:11768]
Step 3 of 5: phosphoribosylanthranilate isomerase (EC 5.3.1.24). Genes: trpF (A5886_001496, A0A242A677)
  N-(5-phospho-beta-D-ribosyl)anthranilate = 1-(2-carboxyphenylamino)-1-deoxy-D-ribulose 5-phosphate [RHEA:21540]
Step 4 of 5: indole-3-glycerol-phosphate synthase (EC 4.1.1.48). Genes: trpC (A5886_001495, A0A242A5V5)
  1-(2-carboxyphenylamino)-1-deoxy-D-ribulose 5-phosphate + H(+) = (1S,2R)-1-C-(indol-3-yl)glycerol 3-phosphate + CO2 + H2O [RHEA:23476]
Step 5 of 5: tryptophan synthase (EC 4.2.1.20). Genes: trpB (A5886_001497, A0A242A698), trpA (A5886_001498, A0A242A6R2)
  (1S,2R)-1-C-(indol-3-yl)glycerol 3-phosphate + L-serine = D-glyceraldehyde 3-phosphate + L-tryptophan + H2O [RHEA:10532]
